Organism: Pan troglodytes

Receptors in cell-cell communication lists:
1. CD63: listed by ConnectomeDB2025; inferred from the human pair; PMID 17708745, 21149578

Ligand: AMBN